# RNA processing > mRNA silencing > transacting siRNA pathway > ssRNA polymerase (RDR6)

Organism: Phyllostachys edulis
Source: MapMan bin assignment (PLAZA 5.0)

Genes assigned to this bin (1):
- PH02Gene35786

Identifier: 16.9.1.1
Parent bin: RNA processing > mRNA silencing > transacting siRNA pathway
